Organism: Davidia involucrata
Source: MapMan bin assignment (PLAZA 5.0)

Genes assigned to this bin (2):
- Dinv28388
- Dinv38910

MapMan bin: Secondary metabolism > terpenoids > carotenoid biosynthesis > xanthophylls > carotenoid hydroxylase activities > carotenoid beta-ring hydroxylase (BCH)
Identifier: 9.1.6.2.1.1
Parent bin: Secondary metabolism > terpenoids > carotenoid biosynthesis > xanthophylls > carotenoid hydroxylase activities
